Phytohormone action > strigolactone
Sequoiadendron giganteum, MapMan bin assignment (PLAZA 5.0)

Identifier: 11.9
Parent bin: Phytohormone action
Child terms with annotated genes: Phytohormone action > strigolactone > biosynthesis (15); Phytohormone action > strigolactone > perception and signal transduction (8)

Phytohormone action > strigolactone > biosynthesis (15):
SEGI_00216, SEGI_06111, SEGI_06911, SEGI_07489, SEGI_10037, SEGI_18964, SEGI_19583, SEGI_19892, SEGI_28768, SEGI_33998, SEGI_39055, SEGI_39079, SEGI_39561, SEGI_39574, SEGI_41039

Phytohormone action > strigolactone > perception and signal transduction (8):
SEGI_05392, SEGI_28875, SEGI_23172, SEGI_33615, SEGI_21615, SEGI_05136, SEGI_03772, SEGI_26276
